AGORA2 Dehalobacterium formicoaceticum DMC: NAD metabolism
Organism: Dehalobacterium formicoaceticum DMC
11 reactions and 10 genes.

reaction | equation | compartment | EC | gene rule | PMID
NAD Kinase | ATP + NAD+ → ADP + H+ + NADP+ | cytosol | 2.7.1.23 | CEQ75_RS12410 | -
NAD kinase (dTTP) | dTTP + NAD+ → dTDP + H+ + NADP+ | cytosol | 2.7.1.23 | CEQ75_RS12410 | -
Purine-Nucleoside Phosphorylase | phosphate + N-Ribosylnicotinamide ⇌ H+ + Nicotinamide + alpha-D-Ribose 1-phosphate | cytosol | 2.4.2.-, 2.4.2.1 | CEQ75_RS12330 | -
nucleotide phosphatase | H+ + Nicotinate + alpha-D-Ribose 1-phosphate ⇌ Nicotinate D-ribonucleoside + phosphate | cytosol | 2.4.2.1 | CEQ75_RS12330 | -
NAD(P) transhydrogenase (B-specific) | NAD+ + NADPH ⇌ NADH + NADP+ | cytosol | 1.6.1.1 | (CEQ75_RS09600 or CEQ75_RS09605) or CEQ75_RS09610 | -
NAD(P) transhydrogenase | 2 H+ [extracellular space] + NADH [cytosol] + NADP+ [cytosol] → 2 H+ [cytosol] + NAD+ [cytosol] + NADPH [cytosol] | several | 1.6.1.1 | (CEQ75_RS09600 or CEQ75_RS09605) and CEQ75_RS09610 | -
NAD synthase (nh3) | ATP + Deamino-NAD+ + Ammonium → AMP + H+ + NAD+ + Diphosphate | cytosol | 6.3.1.5, 6.3.5.1 | CEQ75_RS06085 | -
NAD Synthase (Glutamine-Hydrolysing) | ATP + Deamino-NAD+ + L-glutamine + H2O → AMP + L-glutamate + H+ + NAD+ + Diphosphate | cytosol | 6.3.5.1 | CEQ75_RS06085 | -
NAPRTase | H+ + Nicotinate + 5-Phospho-alpha-D-ribose 1-diphosphate → Nicotinate D-ribonucleotide + Diphosphate | cytosol | 2.4.2.11 | CEQ75_RS06780 | -
Nicotinate-Nucleotide Adenylyltransferase | ATP + H+ + Nicotinate D-ribonucleotide → Deamino-NAD+ + Diphosphate | cytosol | 2.7.7.1, 2.7.7.18 | CEQ75_RS00955 | -
Nicotinate-nucleotide dimethylbenzimidazole phosphoribosyltransferase | 5,6-Dimethylbenzimidazole + Nicotinate D-ribonucleotide → N1-(5-Phospho-alpha-D-ribosyl)-5,6-dimethylbenzimidazole + H+ + Nicotinate | cytosol | 2.4.2.21 | CEQ75_RS06750 or CEQ75_RS03900 | -